Organism: Crotophaga sulcirostris. Proteins placed by automatic annotation (unreviewed entries).

Sub-pathway: (R)-lactate from methylglyoxal
Step 1 of 2: lactoylglutathione lyase (EC 4.4.1.5). Genes: Glo1 (CROSUL_R03048, A0A7K5H7X9)
  (R)-S-lactoylglutathione = methylglyoxal + glutathione [RHEA:19069]

Pathway: methylglyoxal degradation (secondary metabolite metabolism) in Crotophaga sulcirostris.
